Organism: Moesziomyces antarcticus. Proteins placed by automatic annotation (unreviewed entries).

Sub-pathway: L-serine from 3-phospho-D-glycerate
Step 2 of 3: phosphoserine transaminase (EC 2.6.1.52). Genes: PAN0_016c5300 (A0A081CK78)
  O-phospho-L-serine + 2-oxoglutarate = 3-phosphooxypyruvate + L-glutamate [RHEA:14329]
  4-(phosphooxy)-L-threonine + 2-oxoglutarate = (R)-3-hydroxy-2-oxo-4-phosphooxybutanoate + L-glutamate [RHEA:16573]

Not placed at a step:
Other members. Genes: PSANT_06012 (A0A5C3FV97)

Pathway: L-serine biosynthesis (amino-acid biosynthesis) in Moesziomyces antarcticus.
